EMBL GEMs Thalassobacter stenotrophicus CECT 5294: Aromatic Compounds Degradation, B Ketoadipate pathway
Organism: Thalassobacter stenotrophicus CECT 5294
5 reactions and 2 genes.
The model file names no subsystems; reactions are grouped by the subsystem or pathway that their identifiers have in BiGG, VMH, KEGG or MetaCyc, so a group may be only a fragment of its pathway.

1. Catechol 1,2-dioxygenase;, EC 1.13.11.1
   O2 + Catechol => 2 H+ + Cis,cis-Muconate  (cytosol)

2. Muconate cycloisomerase, EC 5.5.1.1
   H+ + Cis,cis-Muconate <=> Mucolactone  (cytosol)
   Genes: WP_058124111.1

3. Mucolactone isomerase, EC 5.3.3.4
   Mucolactone <=> 5-Oxo-4,5-dihydrofuran-2-acetate  (cytosol)

4. 3-oxoadipate enol-lactone hydrolase, EC 3.1.1.24
   H2O + 5-Oxo-4,5-dihydrofuran-2-acetate => H+ + 3-Oxoadipate  (cytosol)
   Genes: WP_058122150.1

5. 3-oxoadipate CoA-transferase, EC 2.8.3.6
   Succinyl-CoA + 3-Oxoadipate => 3-Oxoadipyl-CoA + Succinate  (cytosol)